A KEGG organism pathway
Organism: Bacteroides zhangwenhongii (Prokaryotes > Bacteria > Bacteroidota > Bacteroides)
Projected from a reference pathway through KEGG orthologs, so not all of it need apply to this organism.
Only part of this genome's gene assignments is listed here.

Reactions
  L-Tyrosine => Iminoglycine. L-Tyrosine + S-Adenosyl-L-methionine + Reduced acceptor <=> Iminoglycine + 4-Cresol + 5'-Deoxyadenosine + L-Methionine + Acceptor (R10246, EC 4.1.99.19). Catalysed by 2-iminoacetate synthase: thiH (ACNOHN_16130), hydG (ACNOHN_22535).
  Aminoimidazole ribotide => 4-Amino-2-methyl-5-(phosphooxymethyl)pyrimidine. Aminoimidazole ribotide + S-Adenosyl-L-methionine <=> 4-Amino-2-methyl-5-(phosphooxymethyl)pyrimidine + 5'-Deoxyadenosine + L-Methionine + Formate + CO (R03472, EC 4.1.99.17). Catalysed by phosphomethylpyrimidine synthase: thiC (ACNOHN_16135).
  Thiamin monophosphate => Thiamin diphosphate. ATP + Thiamin monophosphate <=> ADP + Thiamin diphosphate (R00617, EC 2.7.4.16). Catalysed by thiamine-monophosphate kinase: thiL (ACNOHN_23120).

This pathway is Thiamine metabolism - Bacteroides zhangwenhongii.
KEGG pathway bza00730
Class: Metabolism > Metabolism of cofactors and vitamins
